Organism: Selaginella moellendorffii
Source: MapMan bin assignment (PLAZA 5.0)

Genes assigned to this bin (2):
- SMO364G0145
- SMO347G0510

MapMan bin: Photosynthesis > photophosphorylation > chlororespiration > NADH dehydrogenase-like (NDH) complex > assembly and maintenance > Cpn60 chaperonin heterodimer > subunit beta
Identifier: 1.1.8.1.6.2.2
Parent bin: Photosynthesis > photophosphorylation > chlororespiration > NADH dehydrogenase-like (NDH) complex > assembly and maintenance > Cpn60 chaperonin heterodimer
